One subsystem of EMBL GEMs Acholeplasma hippikon ATCC 29725, a genome-scale metabolic model of Acholeplasma hippikon ATCC 29725: 14 reactions and 2 genes.
The model file names no subsystems; reactions are grouped by the subsystem or pathway that their identifiers have in BiGG, VMH, KEGG or MetaCyc, so a group may be only a fragment of its pathway.

reaction | equation | compartment | EC | gene rule | PMID
3-deoxy -D-manno-octulosonic -acid 8-phosphate synthase | D-Arabinose 5-phosphate + H2O + Phosphoenolpyruvate => 3-Deoxy-D-manno-octulosonate 8-phosphate + Phosphate | cytosol | 2.5.1.55 | - | -
3-deoxy-manno-octulosonate-8-phosphatase | H2O + 3-Deoxy-D-manno-octulosonate 8-phosphate => 3-Deoxy-D-manno-2-octulosonate + Phosphate | cytosol | 3.1.3.45 | - | -
UDP-N-acetylglucosamine acyltransferase | (R)-3-Hydroxytetradecanoyl-[acyl-carrier protein] + UDP-N-acetyl-D-glucosamine <=> Acyl carrier protein + UDP-3-O-(3-hydroxytetradecanoyl)-N-acetylglucosamine | cytosol | 2.3.1.129 | - | -
UDP-3-O-acetylglucosamine deacetylase | H2O + UDP-3-O-(3-hydroxytetradecanoyl)-N-acetylglucosamine => Acetate + UDP-3-O-(3-hydroxytetradecanoyl)-D-glucosamine | cytosol | 3.5.1.108 | - | -
UDP-3-O-(3-hydroxymyristoyl)glucosamine acyltransferase | (R)-3-Hydroxytetradecanoyl-[acyl-carrier protein] + UDP-3-O-(3-hydroxytetradecanoyl)-D-glucosamine => Acyl carrier protein + H+ + UDP-2,3-bis(3-hydroxytetradecanoyl)glucosamine | cytosol | 2.3.1.191 | - | -
Lipid A disaccaride synthase | 2,3-Bis(3-hydroxytetradecanoyl)-beta-D-glucosaminyl 1-phosphate + UDP-2,3-bis(3-hydroxytetradecanoyl)glucosamine => H+ + Lipid A Disaccharide + UDP | cytosol | 2.4.1.182 | - | -
Tetraacyldisaccharide 4'kinase | ATP + Lipid A Disaccharide => ADP + H+ + 2,3,2'3'-Tetrakis(beta-hydroxymyristoyl)-D-glucosaminyl-1,6-beta-D-glucosamine 1,4'-bisphosphate | cytosol | 2.7.1.130 | - | -
3-deoxy-D-manno-octulosonic acid transferase | CMP-3-deoxy-D-manno-octulosonate + 2,3,2'3'-Tetrakis(beta-hydroxymyristoyl)-D-glucosaminyl-1,6-beta-D-glucosamine 1,4'-bisphosphate => CMP + H+ + KDO-lipid IV(A) | cytosol | 2.4.99.12 | - | -
3-deoxy-D-manno-octulosonic acid transferase | CMP-3-deoxy-D-manno-octulosonate + KDO-lipid IV(A) => CMP + H+ + KDO(2)-lipid IV(A) | cytosol | 2.4.99.13 | - | -
Endotoxin Synthesis (palmitoleoyl ACP) | Cis-hexadec-9-enoyl-[acyl-carrier protein] (n-C16:1) + KDO(2)-lipid IV(A) => Acyl carrier protein + KDO(2)-lipid IV(A) with palmitoleoyl | cytosol | - | - | -
Endotoxin Synthesis (myristoyl transferase) | KDO(2)-lipid IV(A) with palmitoleoyl + Myristoyl-ACP (n-C14:0ACP) => Acyl carrier protein + Cold adapted KDO(2)-lipid (A) | cytosol | - | - | -
Lipid (cold) A transport via ABC system (periplasm) | ATP [cytosol] + H2O [cytosol] + Cold adapted KDO(2)-lipid (A) [cytosol] => ADP [cytosol] + H+ [cytosol] + Phosphate [cytosol] + Cold adapted KDO(2)-lipid (A) [periplasm] | several | - | WP_035368252.1 or WP_035368500.1 | -
Cold lipid A transport via vector (periplasm to extracellular) | Cold adapted KDO(2)-lipid (A) [periplasm] => Cold adapted KDO(2)-lipid (A) [extracellular space] | several | - | - | -
UDP-sugar hydrolase | H2O + UDP-2,3-bis(3-hydroxytetradecanoyl)glucosamine => 2 H+ + 2,3-Bis(3-hydroxytetradecanoyl)-beta-D-glucosaminyl 1-phosphate + UMP | cytosol | 3.6.1.54 | - | -

Subsystem: Lipopolysaccharide Biosynthesis / Recycling